# paracetamol pharmacokinetics pathway

Organism: Chinchilla lanigera
Source: Rat Genome Database Pathway Ontology annotations
Evidence codes: ISO sequence orthology

The pathway of processing - absorption, distribution, metabolism or elimination - of paracetamol, a widely used analgesic known as acetaminophen. Genetic variations can result in changes in the availability of the drug.

Genes annotated directly (5):
- LOC102026028 (cytochrome P450 2E1): ISO from SMPDB; ISO PMID:23462933
- Abcc3 (ATP binding cassette subfamily C member 3): ISO PMID:23462933
- Abcc4 (ATP binding cassette subfamily C member 4 (PEL blood group)): ISO from SMPDB; ISO PMID:23462933
- Abcg2 (ATP binding cassette subfamily G member 2 (JR blood group)): ISO from SMPDB; ISO PMID:23462933
- Abcc2 (ATP binding cassette subfamily C member 2): ISO PMID:23462933

Genes annotated directly: ISO from SMPDB (15):
- Pdia2 (protein disulfide isomerase family A member 2)
- Pdia6 (protein disulfide isomerase family A member 6)
- Hsp90b1 (heat shock protein 90 beta family member 1)
- Gstp1 (glutathione S-transferase pi 1)
- Abcb1 (ATP binding cassette subfamily B member 1)
- Hyou1 (hypoxia up-regulated 1)
- Dnajb11 (DnaJ heat shock protein family (Hsp40) member B11)
- Pdia4 (protein disulfide isomerase family A member 4)
- Erp29 (endoplasmic reticulum protein 29)
- Abcc5 (ATP binding cassette subfamily C member 5)
- Abcc1 (ATP binding cassette subfamily C member 1 (ABCC1 blood group))
- Sdf2l1 (stromal cell derived factor 2 like 1)
- Hspa5 (heat shock protein family A (Hsp70) member 5)
- LOC102010322 (cytochrome P450 1A2)
- Ppib (peptidylprolyl isomerase B)

Identifier: PW:0001525
Synonyms: acetaminophen pharmacokinetics pathway
Parent terms: is a paracetamol drug pathway
